A KEGG organism pathway
Organism: Atlantibacter subterraneus (Prokaryotes > Bacteria > Enterobacteria > Atlantibacter)
Genes are placed on KEGG's reference pathway by orthology. The organism may not use every step.

[Reactions]
- 3-[(3aS,4S,5R,7aS)-5-Hydroxy-7a-methyl-1-oxooctahydro-1H-inden-4-yl]-3-oxopropanoyl-CoA => Acetyl-CoA + (3aS,4S,5R,7aS)-5-Hydroxy-7a-methyl-1-oxooctahydro-1H-indene-4-carboxyl-CoA. 3-[(3aS,4S,5R,7aS)-5-Hydroxy-7a-methyl-1-oxooctahydro-1H-inden-4-yl]-3-oxopropanoyl-CoA + CoA <=> (3aS,4S,5R,7aS)-5-Hydroxy-7a-methyl-1-oxooctahydro-1H-indene-4-carboxyl-CoA + Acetyl-CoA (R13479, EC 2.3.1.16). Catalysed by acetyl-CoA acyltransferase: fadI (NLZ15_15615), fadA (NLZ15_21050).
- 9-Carboxy-6-methyl-3,7-dioxononanoyl-CoA => Acetyl-CoA + 7-Carboxy-4-methyl-5-oxoheptanoyl-CoA. 9-Carboxy-6-methyl-3,7-dioxononanoyl-CoA + CoA <=> 7-Carboxy-4-methyl-5-oxoheptanoyl-CoA + Acetyl-CoA (R13483, EC 2.3.1.16). Catalysed by acetyl-CoA acyltransferase: fadI, fadA.
- 3,24-Dioxocholest-4-en-26-oyl-CoA => Propanoyl-CoA + 3-Oxochol-4-en-24-oyl-CoA. 3,24-Dioxocholest-4-en-26-oyl-CoA + CoA <=> 3-Oxochol-4-en-24-oyl-CoA + Propanoyl-CoA (R13467, EC 2.3.1.16). Catalysed by acetyl-CoA acyltransferase: fadI, fadA.
- 3,22-Dioxochol-4-en-24-oyl-CoA => Acetyl-CoA + 3-Oxopregnene-20-carboxyl-CoA. 3,22-Dioxochol-4-en-24-oyl-CoA + CoA <=> 3-Oxopregnene-20-carboxyl-CoA + Acetyl-CoA (R13471, EC 2.3.1.16). Catalysed by acetyl-CoA acyltransferase: fadI, fadA.

This pathway is Steroid degradation - Atlantibacter subterraneus.
KEGG pathway asub00984
Class: Metabolism > Xenobiotics biodegradation and metabolism
